Predicted complex HDHD2-HMX2-LHPP-SERTAD1
Organism: Homo sapiens
Complex Portal accession: CPX-20321

Components:
1. HMX2 (Homeobox protein HMX2, UniProt A2RU54)
2. LHPP (Phospholysine phosphohistidine inorganic pyrophosphate phosphatase, UniProt Q9H008)
3. HDHD2 (Haloacid dehalogenase-like hydrolase domain-containing protein 2, UniProt Q9H0R4)
4. SERTAD1 (SERTA domain-containing protein 1, UniProt Q9UHV2)

hu.MAP: huMAP3_11509.1
Evidence: machine learning method evidence used in automatic assertion (ECO:0008004)